FoF1-type ATP synthase in Chthonomonas calidirosea T49

Genome GCF_000427095.1 (Other_Bacteria); 8 of 12 orthologous groups present.

- AtpA, FoF1-type ATP synthase, alpha subunit (COG0056; EC 7.1.2.2): CCALI_RS02585 (WP_016481913.1, 566 aa)
- AtpD, FoF1-type ATP synthase, beta subunit (COG0055; EC 7.1.2.2): CCALI_RS02920 (WP_016481980.1, 466 aa)
- AtpG, FoF1-type ATP synthase, gamma subunit (COG0224; EC 7.1.2.2): CCALI_RS02595 (WP_016481915.1, 292 aa)
- AtpH, FoF1-type ATP synthase, delta subunit (COG0712; EC 7.1.2.2): CCALI_RS02580 (WP_016481912.1, 182 aa)
- AtpC, FoF1-type ATP synthase, epsilon subunit (COG0355; EC 7.1.2.2): CCALI_RS02925 (WP_016481981.1, 140 aa)
- AtpB, FoF1-type ATP synthase, membrane subunit a (COG0356; EC 7.1.2.2): CCALI_RS02560 (WP_016481908.1, 292 aa)
- AtpF, FoF1-type ATP synthase, membrane subunit b or b' (COG0711; EC 7.1.2.2): CCALI_RS02570 (WP_016481910.1, 174 aa), CCALI_RS02575 (WP_016481911.1, 190 aa)
- AtpE, FoF1-type ATP synthase, membrane subunit c/Archaeal/vacuolar-type H+-ATPase, subunit K (COG0636; EC 7.1.2.2): CCALI_RS02565 (WP_016481909.1, 94 aa)
Not found in this genome: AtpI (COG3312), AtpZ (COG5336), Atp1 (COG5756), AtpR (COG5757)
